Fatty acid biosynthesis in Kordiimonas lacus

Class: Lipid metabolism. Proteins placed by automatic annotation (unreviewed entries).

Member: enoyl-[acyl-carrier-protein] reductase (NADH) (EC 1.3.1.9). Genes: SAMN04488071_2787 (A0A1G7CG22)
  a 2,3-saturated acyl-[ACP] + NAD(+) = a (2E)-enoyl-[ACP] + NADH + H(+) [RHEA:10240]
Member: 3-oxoacyl-[acyl-carrier-protein] reductase (EC 1.1.1.100). Genes: SAMN04488071_1243 (A0A1G6WW25)
  a (3R)-hydroxyacyl-[ACP] + NADP(+) = a 3-oxoacyl-[ACP] + NADPH + H(+) [RHEA:17397]
Member: beta-ketoacyl-[acyl-carrier-protein] synthase I (EC 2.3.1.41); beta-ketoacyl-[acyl-carrier-protein] synthase II (EC 2.3.1.179). Genes: SAMN04488071_1241 (A0A1G6WWM5)
  a fatty acyl-[ACP] + malonyl-[ACP] + H(+) = a 3-oxoacyl-[ACP] + holo-[ACP] + CO2 [RHEA:22836]
  (9Z)-hexadecenoyl-[ACP] + malonyl-[ACP] + H(+) = 3-oxo-(11Z)-octadecenoyl-[ACP] + holo-[ACP] + CO2 [RHEA:55040]
Other members. Genes: acpP (SAMN04488071_1242, A0A1G6WYJ0), SAMN04488071_2932 (A0A1G7CTA6)
